Organism: Mus musculus (translated from human by orthology)

Regulation collected from pathway and interaction resources:
- Il16 (Pro-interleukin-16) acts on [this gene product] [CellTalkDB, Cellinker, EMBRACE, Fantom5, HPRD, Ramilowski2015, SPIKE, connectomeDB2020, iTALK; PMID 10479680, 32196115, 16189514]
- Ar (Androgen receptor) regulates transcription of [this gene product] [HTRIdb; PMID 20610535]

Target: Kcnj10
Identifier: Q9JM63
Protein name: ATP-sensitive inward rectifier potassium channel 10